Organism: Microcella alkaliphila. Proteins placed by automatic annotation (unreviewed entries).

Sub-pathway: UDP from UMP (UMPK route)
Step 1 of 1: UMP kinase (EC 2.7.4.22). Genes: pyrH (EV140_2647, A0A4V2FLZ3)
  UMP + ATP = UDP + ADP [RHEA:24400]

Sub-pathway: CTP from UDP
Step 2 of 2: CTP synthase (glutamine hydrolyzing) (EC 6.3.4.2). Genes: pyrG (EV140_1136, A0A4Q7TSR9)
  UTP + L-glutamine + ATP + H2O = CTP + L-glutamate + ADP + phosphate + 2 H(+) [RHEA:26426]
  L-glutamine + H2O = L-glutamate + NH4(+) [RHEA:15889]
  UTP + NH4(+) + ATP = CTP + ADP + phosphate + 2 H(+) [RHEA:16597]

Pathway: CTP biosynthesis via de novo pathway (pyrimidine metabolism) in Microcella alkaliphila.
